Isopentenyl diphosphate biosynthesis via mevalonate pathway in [Borrelia] maritima

Class: Isoprenoid biosynthesis. Proteins placed by automatic annotation (unreviewed entries).

Other members. Genes: mvk (DB723_03465, A0A5J6WDF7)
